Selenocysteinyl-tRNA(Sec) biosynthesis in Kitasatospora setae KM-6054

Class: Aminoacyl-tRNA biosynthesis. Proteins placed by automatic annotation (unreviewed entries).

Sub-pathway: L-seryl-tRNA(Sec) from L-serine and tRNA(Sec)
Step 1 of 1: serine--tRNA ligase (EC 6.1.1.11). Genes: serS1 (KSE_40970, E4NEV0)
  tRNA(Ser) + L-serine + ATP = L-seryl-tRNA(Ser) + AMP + diphosphate + H(+) [RHEA:12292]
  tRNA(Sec) + L-serine + ATP = L-seryl-tRNA(Sec) + AMP + diphosphate + H(+) [RHEA:42580]
Step 1 of 1: serine--tRNA ligase (EC 6.1.1.11). Genes: serS3 (KSE_36180, E4NDZ1)
  tRNA(Sec) + L-serine + ATP = L-seryl-tRNA(Sec) + AMP + diphosphate + H(+) [RHEA:42580]
  tRNA(Ser) + L-serine + ATP = L-seryl-tRNA(Ser) + AMP + diphosphate + H(+) [RHEA:12292]
